Carbohydrate-active enzymes of one genome, by CAZy family (locus or protein name [GenBank protein]).
Glycoside Hydrolases (GH) in 29 proteins; GlycosylTransferases (GT) in 35 proteins; Carbohydrate Esterases (CE) in 2 proteins; Carbohydrate-Binding Modules (CBM) in 10 proteins

GH1
  V6U68_08165 [XMC74561.1]
  V6U68_04985 [XMC75810.1]
GH2
  V6U68_06590 [XMC74262.1]
GH13
  V6U68_06625 [XMC74269.1]
  V6U68_07560 [XMC74448.1]
GH23
  V6U68_06005 [XMC74155.1]
GH25
  V6U68_03735 [XMC75568.1]
  V6U68_05070 [XMC75827.1]
GH32
  V6U68_01665 (fragment) [XMC75183.1]
  V6U68_08685 [XMC74660.1]
GH66
  V6U68_00790 [XMC75015.1]
GH68
  V6U68_01670 [XMC75184.1]
GH70
  V6U68_04250 [XMC75668.1]
  V6U68_04245 [XMC75667.1]
  V6U68_04255 [XMC75669.1]
  V6U68_06720 [XMC74287.1]
  V6U68_06735 [XMC74290.1]
  V6U68_06875 [XMC74318.1]
GH73
  V6U68_00645 [XMC74992.1]
  V6U68_02475 [XMC75329.1]
  V6U68_04765 [XMC75768.1]
  V6U68_05690 [XMC74094.1]
GH77
  V6U68_05140 (MalQ) [XMC75841.1]
GH87
  V6U68_03800 [XMC75580.1]
GHnc
  V6U68_09945 [XMC74883.1]
GT2
  V6U68_08155 [XMC74559.1]
  V6U68_07910 [XMC74516.1]
  V6U68_07300 [XMC75870.1]
  V6U68_07315 [XMC74402.1]
  V6U68_07270 [XMC74394.1]
  V6U68_04925 [XMC75798.1]
  V6U68_07285 [XMC74397.1]
  V6U68_04240 [XMC75666.1]
  V6U68_07915 [XMC74517.1]
  V6U68_07255 [XMC74391.1]
GT2+GT8
  V6U68_06950 [XMC74333.1]
GT4
  V6U68_02920 [XMC75412.1]
  V6U68_04910 [XMC75795.1]
  V6U68_04570 (PelF) [XMC75729.1]
  V6U68_04905 [XMC75794.1]
  V6U68_06920 (GtfA) [XMC74327.1]
  V6U68_02925 [XMC75413.1]
  V6U68_07275 [XMC74395.1]
  V6U68_01955 (GtfA) [XMC75231.1]
  V6U68_08145 [XMC74557.1]
GT8
  V6U68_01960 (GtfB) [XMC75232.1]
  V6U68_06915 (GtfB) [XMC74326.1]
  V6U68_08150 [XMC74558.1]
  V6U68_08160 [XMC74560.1]
GT28
  V6U68_03915 [XMC75603.1]
GT35
  V6U68_05145 (GlgP) [XMC75842.1]
  V6U68_07020 [XMC74347.1]
GT51
  V6U68_01170 (Pbp1A) [XMC75086.1]
  V6U68_09425 (Pbp1B) [XMC74786.1]
  V6U68_01065 (Pbp2A) [XMC75066.1]
GT113
  V6U68_04950 [XMC75803.1]
  V6U68_06900 [XMC74323.1]
GT119
  V6U68_02420 [XMC75320.1]
GT125
  V6U68_04930 [XMC75799.1]
CE4
  V6U68_07715 [XMC74479.1]
CE9
  V6U68_02500 (NagA) [XMC75334.1]
CBM41+CBM41+CBM48+GH13
  V6U68_05080 [XMC75829.1]
CBM41+CBM48+GH13
  V6U68_07045 (PulA) (fragment) [XMC74351.1]
CBM48+GH13
  V6U68_07040 (GlgB) [XMC74350.1]
CBM50
  V6U68_08870 [XMC74697.1]
  V6U68_02100 [XMC75260.1]
  V6U68_03705 [XMC75562.1]
  V6U68_09950 [XMC74884.1]
CBM66+GH32+CBM66
  V6U68_06240 [XMC75866.1]

This is Streptococcus salivarius KSS9.